Organism: Homo sapiens
Evidence: text mining, prediction, high-throughput screens or automatic expansion of pathway diagrams; not curated as such by hand

Text-mined or predicted regulation:
1. Transcription factors without a cited paper, each regulates transcription of [this gene product]: ARID3A, ATF3, CDX2, CEBPB, CREB1, CUX1, ELF3, ERG, ETS1, FOSL1, FOSL2, FOXA2, FOXJ2, FOXM1, FOXO1, GATA6, GRHL2, HNF1B, HNF4G, JUN, JUND, KDM5B, KLF4, KLF6, MAFF, MAFG, MAFK, MAX, MBD1, MEIS2, MNT, MYBL2, MYCN, MYOD1, NFE2L2, NFIC, NR1H2, NR2F2, NR2F6, PBX2, PBX3, RFX5, RUNX2, RXRA, SMAD3, SNAI2, SOX10, SOX13, SOX6, TCF12, TCF7L2, TEAD4, TFAP4, ZNF175, ZNF750 [ReMap, DoRothEA confidence D]; CEBPA, EGR1, ESR1, FOS, FOXA1, GATA2, GATA3, PRDM14, SOX2, SPI1, STAT1 [PAZAR, DoRothEA confidence D]; E2F1 [ENCODE-proximal, PAZAR, DoRothEA confidence D]; HNF4A, MITF, TFAP2C [PAZAR, ReMap, DoRothEA confidence B]; KMT2A, TCF4, TEAD1 [ARACNe-GTEx, ReMap, DoRothEA confidence C]; NR3C1 [ARACNe-GTEx, HOCOMOCO, JASPAR, ReMap, DoRothEA confidence B]; ZNF263 [HOCOMOCO, PAZAR, ReMap, DoRothEA confidence B]
2. Phosphorylation at Ser701 by SIK1 [PhosphoNetworks]
3. Phosphorylation at Ser822 by PRKACA [PhosphoNetworks]; RPS6KB1 [PhosphoNetworks]; SRPK2 [PhosphoNetworks]

Target: ASAP2
Identifier: O43150
Protein name: Arf-GAP with SH3 domain, ANK repeat and PH domain-containing protein 2